Mycolic acid biosynthesis - Streptomyces albidicamelliae
KEGG pathway sabd00074
Organism: Streptomyces albidicamelliae (Prokaryotes > Bacteria > Actinomycetota > Streptomyces)
Genes are placed on KEGG's reference pathway by orthology. The organism may not use every step.
Only part of this genome's gene assignments is listed here.
Class: Metabolism > Lipid metabolism

[Reactions]
- Long-chain trans-2-enoyl-[acyl-carrier protein] => Long-chain acyl-[acyl-carrier protein]. Long-chain acyl-[acyl-carrier protein] + NAD+ <=> Long-chain trans-2-enoyl-[acyl-carrier protein] + NADH + H+ (R13261, EC 1.3.1.118). Catalysed by meromycolic acid enoyl-[acyl-carrier protein] reductase: fabI (N8I86_10090).
- Very-long-chain trans-2-enoyl-[acyl-carrier protein] => Very-long-chain acyl-[acyl-carrier protein]. Very-long-chain acyl-[acyl-carrier protein] + NAD+ <=> Very-long-chain trans-2-enoyl-[acyl-carrier protein] + NADH + H+ (R13265, EC 1.3.1.118). Catalysed by meromycolic acid enoyl-[acyl-carrier protein] reductase: fabI.
- Ultra-long-chain mono-unsaturated trans-2-enoyl-[acyl-carrier protein] => Ultra-long-chain mono-unsaturated acyl-[acyl-carrier protein]. Ultra-long-chain mono-unsaturated acyl-[acyl-carrier protein] + NAD+ <=> Ultra-long-chain mono-unsaturated trans-2-enoyl-[acyl-carrier protein] + NADH + H+ (R13269, EC 1.3.1.118). Catalysed by meromycolic acid enoyl-[acyl-carrier protein] reductase: fabI.
- Ultra-long-chain di-unsaturated trans-2-enoyl-[acyl-carrier protein] => Ultra-long-chain di-unsaturated acyl-[acyl-carrier protein]. Ultra-long-chain di-unsaturated acyl-[acyl-carrier protein] + NAD+ <=> Ultra-long-chain di-unsaturated trans-2-enoyl-[acyl-carrier protein] + NADH + H+ (R13273, EC 1.3.1.118). Catalysed by meromycolic acid enoyl-[acyl-carrier protein] reductase: fabI.
- Apo-[acyl-carrier protein] => Acyl-carrier protein. CoA + Apo-[acyl-carrier protein] <=> Adenosine 3',5'-bisphosphate + Acyl-carrier protein (R01625, EC 2.7.8.7). Catalysed by holo-[acyl-carrier protein] synthase: N8I86_22950.
